Organism: Coffea canephora
Source: MapMan bin assignment (PLAZA 5.0)

Neutral (1):
Cc01_g13680

Alkaline (2):
Cc09_g00940, Cc03_g08080

Alkaline (1):
Cc09_g03370

MapMan bin: Lipid metabolism > lipid degradation > sphingolipid degradation > ceramidase activities
Identifier: 5.7.5.2
Parent bin: Lipid metabolism > lipid degradation > sphingolipid degradation
Child terms with annotated genes: Lipid metabolism > lipid degradation > sphingolipid degradation > ceramidase activities > neutral ceramidase (NCER) (1); Lipid metabolism > lipid degradation > sphingolipid degradation > ceramidase activities > alkaline ceramidase (ACER) (2); Lipid metabolism > lipid degradation > sphingolipid degradation > ceramidase activities > alkaline ceramidase (TOD1) (1)
